DNA replication in Achromobacter kerstersii

Class: Genetic information processing. Proteins placed by automatic annotation (unreviewed entries).

Member: ribonucleoside-diphosphate reductase (EC 1.17.4.1). Genes: nrdB (LMG3441_05630, A0A6S7ANG8), LMG3441_05629 (A0A6S7C645)
  a 2'-deoxyribonucleoside 5'-diphosphate + [thioredoxin]-disulfide + H2O = a ribonucleoside 5'-diphosphate + [thioredoxin]-dithiol [RHEA:23252]
